Pathway: Ascorbate and aldarate metabolism - Azonexus hydrophilus
KEGG pathway ahv00053
Organism: Azonexus hydrophilus (Prokaryotes > Bacteria > Betaproteobacteria > Azonexus)
Derived from the reference map by orthology, which does not show that the pathway is active here.
Class: Metabolism > Carbohydrate metabolism

UDP-GlcA/GalA biosynthesis, UDP-Glc => UDP-GlcA => UDP-GalA (module M00999, complete in this genome)
1) UDP-glucose => UDP-glucuronate. UDP-glucose + H2O + 2 NAD+ <=> UDP-glucuronate + 2 NADH + 2 H+ (R00286, EC 1.1.1.22). Catalysed by UDPglucose 6-dehydrogenase: AADV58_08865, AADV58_11390.
2) UDP-glucuronate <=> UDP-D-galacturonate (R01385, EC 5.1.3.6). Catalysed by UDP-glucuronate 4-epimerase: AADV58_08870.

Modules complete in this genome
- UDP-GlcA/GalA biosynthesis, UDP-Glc => UDP-GlcA => UDP-GalA (M00999)
